Pathway: Citrate cycle (TCA cycle) - Mycolicibacterium chitae
KEGG pathway mcht00020
Organism: Mycolicibacterium chitae (Prokaryotes > Bacteria > Actinomycetota > Mycolicibacterium)
Derived from the reference map by orthology, which does not show that the pathway is active here.
Class: Metabolism > Carbohydrate metabolism

The citrate cycle (TCA cycle, Krebs cycle) is an important aerobic pathway for the final steps of the oxidation of carbohydrates and fatty acids. The cycle starts with acetyl-CoA, the activated form of acetate, derived from glycolysis and pyruvate oxidation for carbohydrates and from beta oxidation of fatty acids. The two-carbon acetyl group in acetyl-CoA is transferred to the four-carbon compound of oxaloacetate to form the six-carbon compound of citrate. In a series of reactions two carbons in citrate are oxidized to CO2 and the reaction pathway supplies NADH for use in the oxidative phosphorylation and other metabolic processes. The pathway also supplies important precursor metabolites including 2-oxoglutarate. At the end of the cycle the remaining four-carbon part is transformed back to oxaloacetate. According to the genome sequence data, many organisms seem to lack genes for the full cycle, but contain genes for specific segments.

## Citrate cycle (TCA cycle, Krebs cycle) (module M00009, complete in this genome)
Step 1: Acetyl-CoA + Oxaloacetate <=> Citrate. Citrate + CoA <=> Acetyl-CoA + H2O + Oxaloacetate (R00351, EC 2.3.3.1, 2.3.3.5). Catalysed by citrate synthase: MCHIJ_22690, gltA (MCHIJ_22720), gltA1 (MCHIJ_45240).
Step 2: Citrate <=> Isocitrate. Citrate <=> cis-Aconitate + H2O (R01325, EC 4.2.1.3). Catalysed by aconitate hydratase: acnA (MCHIJ_41100). Then: Isocitrate <=> cis-Aconitate + H2O (R01900, EC 4.2.1.3). Catalysed by aconitate hydratase: acnA. Alternatively: Citrate <=> Isocitrate (R01324, EC 4.2.1.3). Catalysed by aconitate hydratase: acnA.
Step 3: Isocitrate => 2-Oxoglutarate. Isocitrate + NADP+ <=> Oxalosuccinate + NADPH + H+ (R01899, EC 1.1.1.42). Catalysed by isocitrate dehydrogenase: MCHIJ_37090. Then: Oxalosuccinate <=> 2-Oxoglutarate + CO2 (R00268, EC 1.1.1.42). Catalysed by isocitrate dehydrogenase: MCHIJ_37090. Alternatively: Isocitrate + NADP+ <=> 2-Oxoglutarate + CO2 + NADPH + H+ (R00267, EC 1.1.1.42). Catalysed by isocitrate dehydrogenase: MCHIJ_37090.
Step 4: 2-Oxoglutarate + Enzyme N6-(lipoyl)lysine => [Dihydrolipoyllysine-residue succinyltransferase] S-succinyldihydrolipoyllysine. 2-Oxoglutarate + Thiamin diphosphate <=> 3-Carboxy-1-hydroxypropyl-ThPP + CO2 (R00621, EC 1.2.4.2). Catalysed by multifunctional 2-oxoglutarate metabolism enzyme: kgd (MCHIJ_27020). Then: 3-Carboxy-1-hydroxypropyl-ThPP + Enzyme N6-(lipoyl)lysine <=> [Dihydrolipoyllysine-residue succinyltransferase] S-succinyldihydrolipoyllysine + Thiamin diphosphate (R03316, EC 1.2.4.2). Catalysed by multifunctional 2-oxoglutarate metabolism enzyme: kgd. Alternatively: 2-Oxoglutarate + Enzyme N6-(lipoyl)lysine <=> [Dihydrolipoyllysine-residue succinyltransferase] S-succinyldihydrolipoyllysine + CO2 (R01700, EC 1.2.4.2). Catalysed by multifunctional 2-oxoglutarate metabolism enzyme: kgd.
Step 5: [Dihydrolipoyllysine-residue succinyltransferase] S-succinyldihydrolipoyllysine <=> Succinyl-CoA + Enzyme N6-(dihydrolipoyl)lysine. Succinyl-CoA + Enzyme N6-(dihydrolipoyl)lysine <=> CoA + [Dihydrolipoyllysine-residue succinyltransferase] S-succinyldihydrolipoyllysine (R02570, EC 2.3.1.61). Catalysed by 2-oxoglutarate dehydrogenase E2 component (dihydrolipoamide succinyltransferase): MCHIJ_48840; multifunctional 2-oxoglutarate metabolism enzyme: kgd.
Step 6: Enzyme N6-(dihydrolipoyl)lysine <=> Enzyme N6-(lipoyl)lysine. Enzyme N6-(dihydrolipoyl)lysine + NAD+ <=> Enzyme N6-(lipoyl)lysine + NADH + H+ (R07618, EC 1.8.1.4). Catalysed by dihydrolipoyl dehydrogenase: lpdA (MCHIJ_03720).
  Alternative to steps 4-5: 2-Oxoglutarate <=> Succinyl-CoA. 2 Reduced ferredoxin + Succinyl-CoA + CO2 + 2 H+ <=> 2 Oxidized ferredoxin + 2-Oxoglutarate + CoA (R01197, EC 1.2.7.11, 1.2.7.3). Catalysed by 2-oxoglutarate/2-oxoacid ferredoxin oxidoreductase subunit alpha: MCHIJ_30960; 2-oxoglutarate/2-oxoacid ferredoxin oxidoreductase subunit beta: MCHIJ_30970.
Step 7: Succinyl-CoA <=> Succinate. ATP + Succinate + CoA <=> ADP + Orthophosphate + Succinyl-CoA (R00405, EC 6.2.1.5). Catalysed by succinyl-CoA synthetase alpha subunit: sucD (MCHIJ_23410); succinyl-CoA synthetase beta subunit: sucC (MCHIJ_23400).
Step 8: Succinate <=> Fumarate. Quinone + Succinate <=> Hydroquinone + Fumarate (R02164, EC 1.3.5.1). Catalysed by succinate dehydrogenase flavoprotein subunit: sdhA_2 (MCHIJ_51410), sdhA_1 (MCHIJ_06780); succinate dehydrogenase iron-sulfur subunit: sdhB (MCHIJ_51420), MCHIJ_06790; succinate dehydrogenase cytochrome b subunit: sdhC (MCHIJ_51390); succinate dehydrogenase membrane anchor subunit: MCHIJ_51400.
Step 9: Fumarate <=> (S)-Malate. (S)-Malate <=> Fumarate + H2O (R01082, EC 4.2.1.2). Catalysed by fumarate hydratase, class II: fumC (MCHIJ_25340).
Step 10: (S)-Malate => Oxaloacetate. (S)-Malate + NAD+ <=> Oxaloacetate + NADH + H+ (R00342, EC 1.1.1.37). Catalysed by malate dehydrogenase: mdh (MCHIJ_50430). Alternatively: (S)-Malate + Quinone <=> Oxaloacetate + Hydroquinone (R00361, EC 1.1.5.4). Catalysed by malate dehydrogenase (quinone): mqo (MCHIJ_44860).

## Pyruvate oxidation, pyruvate => acetyl-CoA (module M00307, complete in this genome)
Step 1: Pyruvate + Thiamin diphosphate => 2-(alpha-Hydroxyethyl)thiamine diphosphate. Pyruvate + Thiamin diphosphate <=> 2-(alpha-Hydroxyethyl)thiamine diphosphate + CO2 (R00014, EC 1.2.4.1). Catalysed by pyruvate dehydrogenase E1 component: aceE (MCHIJ_33680), MCHIJ_48830.
Step 2: 2-(alpha-Hydroxyethyl)thiamine diphosphate + Enzyme N6-(lipoyl)lysine <=> [Dihydrolipoyllysine-residue acetyltransferase] S-acetyldihydrolipoyllysine + Thiamin diphosphate (R03270, EC 1.2.4.1). Catalysed by pyruvate dehydrogenase E1 component: aceE, MCHIJ_48830.
Step 3: [Dihydrolipoyllysine-residue acetyltransferase] S-acetyldihydrolipoyllysine <=> Acetyl-CoA + Enzyme N6-(dihydrolipoyl)lysine. Acetyl-CoA + Enzyme N6-(dihydrolipoyl)lysine <=> CoA + [Dihydrolipoyllysine-residue acetyltransferase] S-acetyldihydrolipoyllysine (R02569, EC 2.3.1.12). Catalysed by pyruvate dehydrogenase E2 component (dihydrolipoyllysine-residue acetyltransferase): MCHIJ_34170.
  Alternative to steps 1-3: Pyruvate => Acetyl-CoA. Pyruvate + CoA + NAD+ <=> Acetyl-CoA + CO2 + NADH + H+ (R00209, EC 1.2.1.104). Catalysed by pyruvate dehydrogenase E1 component: aceE, MCHIJ_48830; dihydrolipoyl dehydrogenase: lpdA; pyruvate dehydrogenase E2 component (dihydrolipoyllysine-residue acetyltransferase): MCHIJ_34170. Alternatively: 2 Reduced ferredoxin + Acetyl-CoA + CO2 + 2 H+ <=> 2 Oxidized ferredoxin + Pyruvate + CoA (R01196, EC 1.2.7.11). Catalysed by 2-oxoglutarate/2-oxoacid ferredoxin oxidoreductase subunit alpha: MCHIJ_30960; 2-oxoglutarate/2-oxoacid ferredoxin oxidoreductase subunit beta: MCHIJ_30970.
Step 4: Enzyme N6-(dihydrolipoyl)lysine <=> Enzyme N6-(lipoyl)lysine. Reaction R07618 (lpdA), as in step 6 of module M00009.

## Further reactions
  Oxaloacetate => Phosphoenolpyruvate. GTP + Oxaloacetate <=> GDP + Phosphoenolpyruvate + CO2 (R00431, EC 4.1.1.32). Catalysed by phosphoenolpyruvate carboxykinase (GTP): pckG (MCHIJ_07330).
  Oxaloacetate => Phosphoenolpyruvate. ITP + Oxaloacetate <=> IDP + Phosphoenolpyruvate + CO2 (R00726, EC 4.1.1.32). Catalysed by phosphoenolpyruvate carboxykinase (GTP): pckG.
  Pyruvate => Oxaloacetate. ATP + Pyruvate + HCO3- <=> ADP + Orthophosphate + Oxaloacetate (R00344, EC 6.4.1.1). Catalysed by pyruvate carboxylase: pyc (MCHIJ_45640).

## Compounds on the reference map, across all species
Pyruvate; Acetyl-CoA; 2-Oxoglutarate; Oxaloacetate; Succinate; Thiamin diphosphate; Phosphoenolpyruvate; Succinyl-CoA; Fumarate; (S)-Malate; Citrate; Isocitrate; cis-Aconitate; 2-(alpha-Hydroxyethyl)thiamine diphosphate; Oxalosuccinate; 3-Carboxy-1-hydroxypropyl-ThPP; Enzyme N6-(lipoyl)lysine; Enzyme N6-(dihydrolipoyl)lysine; [Dihydrolipoyllysine-residue succinyltransferase] S-succinyldihydrolipoyllysine; [Dihydrolipoyllysine-residue acetyltransferase] S-acetyldihydrolipoyllysine

## Modules complete in this genome
  Citrate cycle, first carbon oxidation, oxaloacetate => 2-oxoglutarate (M00010)
  Citrate cycle, second carbon oxidation, 2-oxoglutarate => oxaloacetate (M00011)
  Gluconeogenesis, oxaloacetate => fructose-6P (M00003)
  Citrate cycle (TCA cycle, Krebs cycle) (M00009)
  Pyruvate oxidation, pyruvate => acetyl-CoA (M00307)
  Methylcitrate cycle (M00982)

## Related pathways
  Glycolysis / Gluconeogenesis; Ascorbate and aldarate metabolism; Fatty acid biosynthesis; Fatty acid elongation; Fatty acid degradation; Oxidative phosphorylation; Arginine biosynthesis; Alanine, aspartate and glutamate metabolism; Valine, leucine and isoleucine degradation; Tyrosine metabolism; D-Amino acid metabolism; Glyoxylate and dicarboxylate metabolism
